Organism: Dethiosulfatarculus sandiegensis. Proteins placed by automatic annotation (unreviewed entries).

Sub-pathway: N-formimidoyl-L-glutamate from L-histidine
Step 1 of 3: histidine ammonia-lyase (EC 4.3.1.3). Genes: hutH (X474_06390, A0A0D2GIX9)
  L-histidine = trans-urocanate + NH4(+) [RHEA:21232]
Step 2 of 3: urocanate hydratase (EC 4.2.1.49). Genes: hutU (X474_06410, A0A0D2JGB1)
  4-imidazolone-5-propanoate = trans-urocanate + H2O [RHEA:13101]
Step 3 of 3: imidazolonepropionase (EC 3.5.2.7). Genes: hutI (X474_06400, A0A0D2J9E4)
  4-imidazolone-5-propanoate + H2O = N-formimidoyl-L-glutamate [RHEA:23660]

Not placed at a step:
Other members. Genes: X474_15985 (A0A0D2J4N1), X474_06405 (A0A0D2JYY4)

Pathway: L-histidine degradation into L-glutamate (amino-acid degradation) in Dethiosulfatarculus sandiegensis.
